# Scf00024.g3185 targets

Organism: Utricularia gibba
Source: PlantRegMap
Method: promoter motif matches that lie in conserved elements or pass the FunTFBS conservation filter

Targets with a functional binding site (FunTFBS) (3):
Scf00047.g5211, Scf00406.g17115, Scf00047.g5210

Targets with a motif in a conserved element (37):
Scf00001.g21 Scf00004.g890 Scf00009.g1568 Scf00047.g5208 Scf00062.g6288 Scf00084.g7581 Scf00087.g7748 Scf00089.g7852 Scf00095.g8229 Scf00096.g8284 Scf00109.g8908 Scf00121.g9510 Scf00123.g9573 Scf00134.g10062 Scf00151.g10698 Scf00154.g10774 Scf00154.g10775 Scf00157.g10916 Scf00184.g11794 Scf00218.g12957 Scf00224.g13080 Scf00233.g13351 Scf00352.g16081 Scf00382.g16664 Scf00439.g17705
Scf00439.g17706 Scf00598.g19920 Scf00614.g20103 Scf00614.g20104 Scf00651.g20474 Scf00745.g21370 Scf00780.g21681 Scf00795.g21826 Scf00801.g21879 Scf00956.g22944 Scf00956.g22945 Scf01079.g23615
